GMP biosynthesis via salvage pathway in Lactobacillus rodentium

Class: Purine metabolism. Proteins placed by automatic annotation (unreviewed entries).

Sub-pathway: GMP from guanine
Step 1 of 1: hypoxanthine phosphoribosyltransferase (EC 2.4.2.8). Genes: hpt (LrDSM24759_07120, A0A2Z6T8Q8)
  IMP + diphosphate = hypoxanthine + 5-phospho-alpha-D-ribose 1-diphosphate [RHEA:17973]
  GMP + diphosphate = guanine + 5-phospho-alpha-D-ribose 1-diphosphate [RHEA:25424]
Step 1 of 1: hypoxanthine phosphoribosyltransferase (EC 2.4.2.8). Genes: hpt (LrDSM24759_06670, A0A2Z6TA64)
  GMP + diphosphate = guanine + 5-phospho-alpha-D-ribose 1-diphosphate [RHEA:25424]
  IMP + diphosphate = hypoxanthine + 5-phospho-alpha-D-ribose 1-diphosphate [RHEA:17973]
